Organism: Aequoribacter fuscus. Proteins placed by automatic annotation (unreviewed entries).

Sub-pathway: isocitrate from oxaloacetate
Step 1 of 2: citrate synthase (unknown stereospecificity) (EC 2.3.3.16); citrate (Si)-synthase (EC 2.3.3.1). Genes: IMCC3088_1268 (F3KYA0), IMCC3088_2679 (F3L4S8)
  oxaloacetate + acetyl-CoA + H2O = citrate + CoA + H(+) [RHEA:16845]
Step 2 of 2: aconitate hydratase (EC 4.2.1.3); 2-methylisocitrate dehydratase (EC 4.2.1.99). Genes: IMCC3088_1174 (F3L198)
  citrate = D-threo-isocitrate [RHEA:10336]
  (2S,3R)-3-hydroxybutane-1,2,3-tricarboxylate = 2-methyl-cis-aconitate + H2O [RHEA:17941]

Sub-pathway: succinate from succinyl-CoA (ligase route)
Step 1 of 1: succinate--CoA ligase (ADP-forming) (EC 6.2.1.5); succinate--CoA ligase (GDP-forming) (EC 6.2.1.4). Genes: sucD (IMCC3088_727, F3L662)
  succinate + ATP + CoA = succinyl-CoA + ADP + phosphate [RHEA:17661]
  GTP + succinate + CoA = succinyl-CoA + GDP + phosphate [RHEA:22120]

Sub-pathway: fumarate from succinate (eukaryal route)
Step 1 of 1: succinate dehydrogenase (EC 1.3.5.1). Genes: IMCC3088_2676 (F3L4S5)
  a quinone + succinate = fumarate + a quinol [RHEA:40523]

Not placed at a step:
Other members. Genes: IMCC3088_2677 (F3L4S6)

Pathway: tricarboxylic acid cycle (carbohydrate metabolism) in Aequoribacter fuscus.
